# Ascorbate and aldarate metabolism - Pseudomonas marginalis
KEGG pathway pmab00053
Organism: Pseudomonas marginalis (Prokaryotes > Bacteria > other Gammaproteobacteria > Pseudomonas)
Derived from the reference map by orthology, which does not show that the pathway is active here.
Only part of this genome's gene assignments is listed here.
Class: Metabolism > Carbohydrate metabolism

Reactions
  D-Glucuronolactone <=> D-Glucarate. D-Glucuronolactone + NAD+ + 2 H2O <=> D-Glucarate + NADH + H+ (R02957, EC 1.2.1.3). Catalysed by aldehyde dehydrogenase (NAD+): U0037_15445, U0037_20270.
  5-Dehydro-4-deoxy-D-glucarate <=> 2,5-Dioxopentanoate. 5-Dehydro-4-deoxy-D-glucarate <=> 2,5-Dioxopentanoate + H2O + CO2 (R02279, EC 4.2.1.41). Catalysed by 5-dehydro-4-deoxyglucarate dehydratase: kdgD (U0037_04290), kdgD (U0037_11475).
  2,5-Dioxopentanoate <=> 2-Oxoglutarate. 2,5-Dioxopentanoate + NADP+ + H2O <=> 2-Oxoglutarate + NADPH + H+ (R00264, EC 1.2.1.3). Catalysed by aldehyde dehydrogenase (NAD+): U0037_15445, U0037_20270.
  D-Galactarate <=> 5-Dehydro-4-deoxy-D-glucarate. D-Galactarate <=> 5-Dehydro-4-deoxy-D-glucarate + H2O (R05608, EC 4.2.1.42). Catalysed by galactarate dehydratase: garD (U0037_04305).
